Organism: Prasinoderma coloniale
Source: MapMan bin assignment (PLAZA 5.0)

Metal cation transporter (2):
PRCOL_00006926, PRCOL_00004744

MapMan bin: Solute transport > carrier-mediated transport > VIT family
Identifier: 24.2.12
Parent bin: Solute transport > carrier-mediated transport
Child terms with annotated genes: Solute transport > carrier-mediated transport > VIT family > metal cation transporter (VIT) (2)
